Glycosylphosphatidylinositol (GPI)-anchor biosynthesis - Dendronephthya gigantea (soft corals)
KEGG pathway dgt00563
Organism: Dendronephthya gigantea (soft corals) (Eukaryotes > Animals > other Eumetazoa > Cnidarians)
Projected from a reference pathway through KEGG orthologs, so not all of it need apply to this organism.
Class: Metabolism > Glycan biosynthesis and metabolism

Cell surface proteins can be attached to the cell membrane via the glycolipid structure called glycosylphosphatidylinositol (GPI) anchor. Hundreds of GPI-anchored proteins have been identified in many eukaryotes ranging from protozoa and fungi to mammals. All protein-linked GPI anchors share a common core structure, characterized by the substructure Man (a1-4) GlcN (a1-6) myo-inositol-1P-lipid. Biosynthesis of GPI anchors proceeds in three stages: (i) preassembly of a GPI precursor in the ER membrane, (ii) attachment of the GPI to the C-terminus of a newly synthesized protein in the lumen of the ER, and (iii) lipid remodeling and/or carbohydrate side-chain modifications in the ER and the Golgi. Defects of GPI anchor biosynthesis gene result in a genetic disorder, paroxysmal nocturnal hemoglobinuria.

GPI-anchor remodeling (module M00983, complete in this genome):
(1) C22970 => C22971. C22970 + H2O <=> C22971 + Hexadecanoic acid (R13398, EC 3.-.-.-). Catalysed by GPI inositol-deacylase: 114520996.
(2) C22971 => C22963. C22971 + H2O <=> C22963 + Ethanolamine phosphate (R13399, EC 3.1.-.-). Catalysed by ethanolamine phosphate phosphodiesterase: 114516489.
(3) C22963 => C22964. C22963 + H2O <=> C22964 + Unsaturated fatty acid (R13394, EC 3.1.1.-). Catalysed by post-GPI attachment to proteins factor 3: 114516130.
(4) C22964 => C22965. C22964 + Stearoyl-CoA <=> C22965 + CoA (R13396, EC 2.3.1.-). Catalysed by post-GPI attachment to proteins factor 2: 114524490.

GPI-anchor biosynthesis, core oligosaccharide (module M00065, partly present):
(1) 1-Phosphatidyl-D-myo-inositol => (GlcNAc)1 (Ino-P)1. UDP-N-acetyl-D-glucosamine + 1-Phosphatidyl-D-myo-inositol <=> UDP + G00143 (R05916, EC 2.4.1.198). Catalysed by phosphatidylinositol N-acetylglucosaminyltransferase subunit A: 114531603; phosphatidylinositol N-acetylglucosaminyltransferase subunit H: 114520527, 114538279; phosphatidylinositol N-acetylglucosaminyltransferase subunit C: 114518816; phosphatidylinositol N-acetylglucosaminyltransferase subunit Q: 114526225; phosphatidylinositol N-acetylglucosaminyltransferase subunit P: 114518398; dolichol phosphate-mannose biosynthesis regulatory protein: 114518982.
(2) (GlcNAc)1 (Ino-P)1 => (GlcN)1 (Ino-P)1. G00143 + H2O <=> G00144 + Acetate (R05917, EC 3.5.1.89). Catalysed by N-acetylglucosaminylphosphatidylinositol deacetylase: 114523576.
(3) (GlcN)1 (Ino-P)1 => (GlcN)1 (Ino(acyl)-P)1. G00144 + Palmitoyl-CoA <=> G00145 + CoA (R05918, EC 2.3.-.-). Catalysed by glucosaminylphosphatidylinositol acyltransferase: 114527132.
(4) (GlcN)1 (Ino(acyl)-P)1 => (GlcN)1 (Ino(acyl)-P)1 (Man)1. Dolichyl phosphate D-mannose + G00145 <=> Dolichyl phosphate + G00146 (R05919, EC 2.4.1.-). Catalysed by GPI mannosyltransferase 1 subunit M: 114517010; GPI mannosyltransferase 1 subunit X: 114536028.
(5) (GlcN)1 (Ino(acyl)-P)1 (Man)1 <=> (GlcN)1 (Ino(acyl)-P)1 (Man)2. G00146 + Dolichyl phosphate D-mannose <=> G13128 + Dolichyl phosphate (R12350, EC 2.4.1.-). Catalysed by GPI mannosyltransferase 2: 114531114, 114537912.
(6) (GlcN)1 (Ino(acyl)-P)1 (Man)2 <=> (GlcN)1 (Ino(acyl)-P)1 (Man)2 (EtN)1 (P)1. G13128 + Phosphatidylethanolamine <=> G00148 + 1,2-Diacyl-sn-glycerol (R12351, EC 2.7.-.-). Catalysed by GPI ethanolamine phosphate transferase 1: 114516217.
(7) (GlcN)1 (Ino(acyl)-P)1 (Man)2 (EtN)1 (P)1 => (GlcN)1 (Ino(acyl)-P)1 (Man)3 (EtN)1 (P)1. Dolichyl phosphate D-mannose + G00148 <=> Dolichyl phosphate + G00149 (R05922, EC 2.4.1.-). Catalysed by GPI mannosyltransferase 3: 114522690.
(8) (GlcN)1 (Ino(acyl)-P)1 (Man)3 (EtN)1 (P)1 => (GlcN)1 (Ino(acyl)-P)1 (Man)3 (EtN)2 (P)2. Phosphatidylethanolamine + G00149 <=> 1,2-Diacyl-sn-glycerol + G13044 (R08107, EC 2.7.-.-). Catalysed by GPI ethanolamine phosphate transferase 3 subunit O: 114534553.
(9) (GlcN)1 (Ino(acyl)-P)1 (Man)3 (EtN)2 (P)2 => (GlcN)1 (Ino(acyl)-P)1 (Man)3 (EtN)3 (P)3. Phosphatidylethanolamine + G13044 <=> 1,2-Diacyl-sn-glycerol + G13152 (R12702, EC 2.7.-.-). Catalysed by ethanolamine phosphate transferase 2 subunit G: 114521932.

Further reactions:
* (GlcN)1 (Ino-P)1 => 6-(alpha-D-glucosaminyl)-1D-myo-inositol. G00144 + H2O <=> 6-(alpha-D-glucosaminyl)-1D-myo-inositol + Phosphatidate (R06623, EC 3.1.4.50). Catalysed by glycosylphosphatidylinositol phospholipase D: 114523470.
* Dolichyl phosphate D-mannose + (GlcN)1 (Ino(acyl)-P)1 (Man)3 (EtN)1 (P)1 => (GlcN)1 (Ino(acyl)-P)1 (Man)4 (EtN)1 (P)1. Dolichyl phosphate D-mannose + G00149 <=> Dolichyl phosphate + G00140 (R07129, EC 2.4.1.-). Catalysed by GPI mannosyltransferase 4: 114521407.
* (GlcN)1 (Ino(acyl)-P)1 (Man)4 (EtN)1 (P)1 + Phosphatidylethanolamine => (GlcN)1 (Ino(acyl)-P)1 (Man)4 (EtN)2 (P)2. Phosphatidylethanolamine + G00140 <=> 1,2-Diacyl-sn-glycerol + G00141 (R05923, EC 2.7.-.-). Catalysed by GPI ethanolamine phosphate transferase 3 subunit O: 114534553.
* (GlcN)1 (Ino(acyl)-P)1 (Man)4 (EtN)2 (P)2 + Phosphatidylethanolamine => (GlcN)1 (Ino(acyl)-P)1 (Man)4 (EtN)3 (P)3. Phosphatidylethanolamine + G00141 <=> 1,2-Diacyl-sn-glycerol + G00151 (R05924, EC 2.7.-.-). Catalysed by ethanolamine phosphate transferase 2 subunit G: 114521932.
* C22972 => Hexadecanoic acid + C22966. C22972 + H2O <=> C22966 + Hexadecanoic acid (R12687, EC 3.-.-.-). Catalysed by GPI inositol-deacylase: 114520996.
* C22966 => C22967. C22966 + H2O <=> C22967 + Unsaturated fatty acid (R13395, EC 3.1.1.-). Catalysed by post-GPI attachment to proteins factor 3: 114516130.

Other genes on the map:
* 114516094: glycosylphosphatidylinositol anchor attachment 1 protein-like [K05289]
* 114530920: GPI-anchor transamidase-like [K05290]
* 114523549: GPI transamidase component PIG-S-like [K05291]
* 114516821: GPI transamidase component PIG-T-like [K05292]
* 114516780: phosphatidylinositol glycan anchor biosynthesis class U protein-like isoform X1 [K05293]

Modules complete in this genome:
* GPI-anchor remodeling (M00983)
